Organism: Saccharothrix tamanrassetensis. Proteins placed by automatic annotation (unreviewed entries).

Member. Genes: FHS29_000821 (A0A841CAM5)
  a CDP-1,2-diacyl-sn-glycerol + 1D-myo-inositol 3-phosphate = a 1,2-diacyl-sn-glycero-3-phospho-(1D-myo-inositol-3-phosphate) + CMP + H(+) [RHEA:60504]
  1,2-di-(9Z-octadecenoyl)-sn-glycero-3-cytidine-5'-diphosphate + 1D-myo-inositol 3-phosphate = 1,2-di-(9Z-octadecenoyl)-sn-glycero-3-phospho-(1D-myo-inositol-3-phosphate) + CMP + H(+) [RHEA:61216]

Pathway: phosphatidylinositol phosphate biosynthesis (phospholipid metabolism) in Saccharothrix tamanrassetensis.
